Hydrolases: glycosylases (EC 3.2) in the metabolic network seed_Seed71421_1 of Haemophilus influenzae (strain ATCC 51907 / DSM 11121 / KW20 / Rd)

- S-Adenosyl-L-homocysteine homocysteinylribohydrolase (rxn00143): S-adenosyl-L-homocysteine + H2O <=> S-(5-deoxy-D-ribos-5-yl)-L-homocysteine + adenine [cytoplasm]. Genes: peg.1162. EC 3.2.2.9
- Methylthioadenosine methylthioribohydrolase (rxn01021): S-methyl-5'-thioadenosine + H2O <=> adenine + 5-(methylsulfanyl)-D-ribose [cytoplasm]. Genes: peg.1162. EC 3.2.2.9
